Reactions with no subsystem in Xanthomonas phaseoli pv. manihotis str. CIO151 (part 2 of 3)
Subsystem of Xam_BiGG_full_media (davidoctaviobotero/Xpm_metabolic_model), a genome-scale metabolic model of Xanthomonas phaseoli pv. manihotis str. CIO151. It holds 699 reactions and 428 genes.

reaction | equation | compartment | EC | gene rule | PMID
Adenosine exchange | Adenosine <-> | extracellular space | - | unknown gene | -
2-Oxoglutarate exchange | 2-Oxoglutarate <-> | extracellular space | - | unknown gene | -
D-Alanine exchange | D-Alanine <-> | extracellular space | - | unknown gene | -
L-Arabinose exchange | L-Arabinose <-> | extracellular space | - | unknown gene | -
Arbutin exchange | Arbutin C12H16O7 <-> | extracellular space | - | unknown gene | -
L-Arginine exchange | L-Arginine <-> | extracellular space | - | unknown gene | -
EX_ASPt5n_e | L-Aspartate <-> | extracellular space | - | unknown gene | -
Calcium exchange | Calcium <-> | extracellular space | 3.6.3.8 | unknown gene | -
Cob(I)alamin exchange | Cob(I)alamin <-> | extracellular space | - | unknown gene | -
Cadmium exchange | Cadmium <-> | extracellular space | - | unknown gene | -
Choline exchange | Choline C5H14NO <-> | extracellular space | - | unknown gene | -
Citrate exchange | Citrate <-> | extracellular space | - | unknown gene | -
Chloride exchange | Chloride <-> | extracellular space | - | unknown gene | -
CO2 exchange | CO2 <-> | extracellular space | - | unknown gene | -
Co2+ exchange | Co2+ <-> | extracellular space | - | unknown gene | -
Cu2+ exchange | Copper <-> | extracellular space | - | unknown gene | -
Cytidine exchange | Cytidine <-> | extracellular space | - | unknown gene | -
Deoxyadenosine exchange | Deoxyadenosine <-> | extracellular space | - | unknown gene | -
Deoxycytidine exchange | Deoxycytidine <-> | extracellular space | - | unknown gene | -
Deoxyguanosine exchange | Deoxyguanosine <-> | extracellular space | - | unknown gene | -
Deoxyinosine exchange | Deoxyinosine <-> | extracellular space | - | unknown gene | -
EX_DNA_e | DNA <-> | cytosol | - | 1185660.4.peg.2424 and 1185660.4.peg.1489 and unknown gene and 1185660.4.peg.1148 and (1185660.4.peg.4396 or 1185660.4.peg.3601) and 1185660.4.peg.2423 and 1185660.4.peg.1485 and (1185660.4.peg.580 or 1185660.4.peg.4515 or 1185660.4.peg.1475 or 1185660.4.peg.1684 or 1185660.4.peg.3669 or 1185660.4.peg.811) and unknown gene and 1185660.4.peg.1754 and unknown gene and (1185660.4.peg.1299 or 1185660.4.peg.1300) and unknown gene and 1185660.4.peg.88 and (1185660.4.peg.87 or 1185660.4.peg.3168) and 1185660.4.peg.3616 and 1185660.4.peg.2559 and 1185660.4.peg.3977 and 1185660.4.peg.1493 and 1185660.4.peg.90 and (1185660.4.peg.4372 or 1185660.4.peg.3116) and 1185660.4.peg.1127 and (1185660.4.peg.1226 or 1185660.4.peg.1648) | -
Deoxyuridine exchange | Deoxyuridine <-> | extracellular space | - | unknown gene | -
Ethanolamine exchange | Ethanolamine <-> | extracellular space | - | unknown gene | -
Ethanol exchange | Ethanol <-> | extracellular space | - | unknown gene | -
Fe2+ exchange | Fe2+ <-> | extracellular space | - | unknown gene | -
Fe3+ exchange | Iron (Fe3+) <-> | extracellular space | - | unknown gene | -
Formate exchange | Formate <-> | extracellular space | - | unknown gene | -
D-Fructose exchange | D-Fructose <-> | extracellular space | - | unknown gene | -
Fumarate exchange | Fumarate <-> | extracellular space | - | unknown gene | -
Galactitol exchange | Galactitol <-> | extracellular space | - | unknown gene | -
D-Galacturonate exchange | D-Galacturonate <-> | extracellular space | - | unknown gene | -
D-Glucosamine exchange | D-Glucosamine <-> | extracellular space | - | unknown gene | -
D-Glucose exchange | D-Glucose <-> | extracellular space | - | unknown gene | -
D-Glucuronate exchange | D-Glucuronate <-> | extracellular space | - | unknown gene | -
L-Glutamine exchange | L-Glutamine <-> | extracellular space | - | unknown gene | -
L-Glutamate exchange | L-Glutamate <-> | extracellular space | - | unknown gene | -
Glycine exchange | Glycine <-> | extracellular space | - | unknown gene | -
Glycine betaine exchange | Glycine betaine <-> | extracellular space | - | unknown gene | -
Glycerol exchange | Glycerol <-> | extracellular space | - | unknown gene | -
H+ exchange | H+ <-> | extracellular space | - | unknown gene | -
H2O exchange | H2O <-> | extracellular space | - | unknown gene | -
Hexadecanoate (n-C16:0) exchange | Hexadecanoate (n-C16:0) <-> | extracellular space | - | unknown gene | -
Hypoxanthine exchange | Hypoxanthine <-> | extracellular space | - | unknown gene | -
Inosine exchange | Inosine <-> | extracellular space | - | unknown gene | -
K+ exchange | Potassium <-> | extracellular space | - | unknown gene | -
L-Lysine exchange | L-Lysine <-> | extracellular space | - | unknown gene | -
L-Malate exchange | L-Malate <-> | extracellular space | - | unknown gene | -
Maltose exchange | Maltose C12H22O11 <-> | extracellular space | - | unknown gene | -
D-Mannose exchange | D-Mannose <-> | extracellular space | - | unknown gene | -
D-Methionine exchange | D-Methionine <-> | extracellular space | - | unknown gene | -
L-Methionine exchange | L-Methionine <-> | extracellular space | - | unknown gene | -
L methionine R oxide exchange | L methionine R oxide C5H11NO3S <-> | extracellular space | - | unknown gene | -
L-Methionine S-oxide exchange | L-Methionine Sulfoxide <-> | extracellular space | - | unknown gene | -
Mg exchange | Magnesium <-> | extracellular space | - | unknown gene | -
Mn2+ exchange | Manganese <-> | extracellular space | - | unknown gene | -
Exchange of Menaquinone 7 | Menaquinone 7 C46H64O2 <-> | extracellular space | - | unknown gene | -
Sodium exchange | Sodium <-> | extracellular space | - | unknown gene | -
Ammonia exchange | Ammonium <-> | extracellular space | - | unknown gene | -
NMN exchange | NMN C11H14N2O8P <-> | extracellular space | - | unknown gene | -
Nitrite exchange | Nitrite <-> | extracellular space | - | unknown gene | -
Nitrate exchange | Nitrate <-> | extracellular space | - | unknown gene | -
O2 exchange | O2 <-> | extracellular space | - | unknown gene | -
Octadecanoate (n-C18:0) exchange | Octadecanoate (n-C18:0) <-> | extracellular space | - | unknown gene | -
Ornithine exchange | Ornithine <-> | extracellular space | - | unknown gene | -
Phosphate exchange | Phosphate <-> | extracellular space | - | unknown gene | -
Diphosphate exchange | Diphosphate <-> | extracellular space | - | unknown gene | -
L-Proline exchange | L-Proline <-> | extracellular space | - | unknown gene | -
EX_protein_e | protein <-> | cytosol | - | 1185660.4.peg.3070 and 1185660.4.peg.1664 and 1185660.4.peg.3594 and 1185660.4.peg.1480 and 1185660.4.peg.2973 and unknown gene and 1185660.4.peg.1139 and 1185660.4.peg.2979 and 1185660.4.peg.3792 and 1185660.4.peg.993 and 1185660.4.peg.1006 and 1185660.4.peg.1625 and 1185660.4.peg.2513 and 1185660.4.peg.1014 and 1185660.4.peg.2510 and 1185660.4.peg.1017 and 1185660.4.peg.3217 and 1185660.4.peg.1021 and 1185660.4.peg.460 and 1185660.4.peg.2976 and 1185660.4.peg.2514 and 1185660.4.peg.2516 and 1185660.4.peg.1008 and 1185660.4.peg.2406 and 1185660.4.peg.461 and 1185660.4.peg.1015 and 1185660.4.peg.1001 and 1185660.4.peg.3475 and 1185660.4.peg.1003 and 1185660.4.peg.4046 and 1185660.4.peg.1010 and 1185660.4.peg.1023 and 1185660.4.peg.1870 and 1185660.4.peg.1016 and 1185660.4.peg.1917 and 1185660.4.peg.1018 and 1185660.4.peg.3665 and 1185660.4.peg.1002 and 1185660.4.peg.987 and 1185660.4.peg.2887 and 1185660.4.peg.1011 and 1185660.4.peg.1022 and unknown gene and 1185660.4.peg.2561 and 1185660.4.peg.1000 and 1185660.4.peg.1009 and 1185660.4.peg.4539 and 1185660.4.peg.1012 and 1185660.4.peg.988 and 1185660.4.peg.989 and 1185660.4.peg.4542 and 1185660.4.peg.3772 and 1185660.4.peg.999 and 1185660.4.peg.1019 and unknown gene and 1185660.4.peg.2010 and unknown gene and 1185660.4.peg.2978 and 1185660.4.peg.3987 and 1185660.4.peg.4047 and 1185660.4.peg.1013 and 1185660.4.peg.1007 and 1185660.4.peg.85 and 1185660.4.peg.1484 and 1185660.4.peg.1483 and 1185660.4.peg.1005 and 1185660.4.peg.1004 and 1185660.4.peg.2511 and 1185660.4.peg.1482 and 1185660.4.peg.2668 and 1185660.4.peg.2592 and 1185660.4.peg.1515 and 1185660.4.peg.3988 and 1185660.4.peg.992 and 1185660.4.peg.3879 and (1185660.4.peg.1786 or 1185660.4.peg.1976) and 1185660.4.peg.1025 | -
Putrescine exchange | Putrescine <-> | extracellular space | - | unknown gene | -
Pyruvate exchange | Pyruvate <-> | extracellular space | - | unknown gene | -
EX_q8_e | Ubiquinone-8 <-> | extracellular space | - | unknown gene | -
EX_q8h2_e | Ubiquinol-8 <-> | extracellular space | - | unknown gene | -
EX_rna_c0 | RNA c <-> | cytosol | - | unknown gene and 1185660.4.peg.3581 and 1185660.4.peg.1556 and 1185660.4.peg.4540 and unknown gene and 1185660.4.peg.84 and 1185660.4.peg.991 and unknown gene and 1185660.4.peg.749 and 1185660.4.peg.2596 and unknown gene and 1185660.4.peg.990 and 1185660.4.peg.1024 | -
Salicin exchange | Salicin C13H18O7 <-> | extracellular space | - | unknown gene | -
D-Sorbitol exchange | D-Sorbitol <-> | extracellular space | - | unknown gene | -
D-Serine exchange | D-Serine <-> | extracellular space | - | unknown gene | -
L-Serine exchange | L-Serine <-> | extracellular space | - | unknown gene | -
Sulfate exchange | Sulfate <-> | extracellular space | - | unknown gene | -
Spermidine exchange | Spermidine <-> | extracellular space | - | unknown gene | -
Succinate exchange | Succinate <-> | extracellular space | - | unknown gene | -
Sucrose exchange | Sucrose C12H22O11 <-> | extracellular space | - | unknown gene | -
Taurine exchange | Taurine C2H7NO3S <-> | extracellular space | - | unknown gene | -
Thiamin monophosphate exchange | Thiamin monophosphate <-> | extracellular space | - | unknown gene | -
Thymidine exchange | Thymidine C10H14N2O5 <-> | extracellular space | - | unknown gene | -
Trehalose exchange | Trehalose <-> | extracellular space | - | unknown gene | -
L-Tryptophan exchange | L-Tryptophan <-> | extracellular space | - | unknown gene | -
Thiosulfate exchange | Thiosulfate <-> | extracellular space | - | unknown gene | -
Tetradecanoate (n-C14:0) exchange | Tetradecanoate (n-C14:0) <-> | extracellular space | - | unknown gene | -
Uridine exchange | Uridine <-> | extracellular space | - | unknown gene | -
D-Xylose exchange | D-Xylose <-> | extracellular space | - | unknown gene | -
Zinc exchange | Zinc <-> | extracellular space | - | unknown gene | -
GLYCOR_nadp | Hydroxypyruvate + NADPH + H+ -> NADP+ + (R)-Glycerate | cytosol | - | 1185660.4.peg.2631 or 1185660.4.peg.2631 | -
ICH | H2O + IMP C10H11N4O8P <-> 5-Formamido-1-(5-phospho-D-ribosyl)imidazole-4-carboxamide | cytosol | - | 1185660.4.peg.495 and 1185660.4.peg.495 | -
IMDHT | 2-Isopropylmaleate + H2O <-> 3-Carboxy-3-hydroxy-4-methylpentanoate | cytosol | - | 1185660.4.peg.3286 or (unknown gene and 1185660.4.peg.3286) | -
IMDHT_3c2hmp | 2-Isopropylmaleate + H2O <-> 3-Carboxy-2-hydroxy-4-methylpentanoate | cytosol | - | 1185660.4.peg.3286 or (unknown gene and 1185660.4.peg.3286) | -
MGC | Hydroxymethylglutaryl CoA C27H39N7O20P3S <-> 3-Methylglutaconyl-CoA + H2O | cytosol | - | 1185660.4.peg.1900 or 1185660.4.peg.1900 | -
MNXR10705 | CoA + H+ + Arachidonic acid <-> C20:4-CoA + H2O | cytosol | - | 1185660.4.peg.2982 | -
MNXR14387 | H2O + MNXM15786 -> L-Alanine + L-Leucine | cytosol | - | (1185660.4.peg.1672 or 1185660.4.peg.3572) or 1185660.4.peg.3472 or 1185660.4.peg.3347 or 1185660.4.peg.231 or 1185660.4.peg.3858 or 1185660.4.peg.231 | -
MNXR14762 | H2O + MNXM5839 <-> MNXM72 + MNXM381 | cytosol | - | 1185660.4.peg.3164 | -
MNXR93966 | MNXM265 + H+ + NADH + Ammonium <-> H2O + MNXM381 + NAD+ | cytosol | - | 1185660.4.peg.1583 | -
MNXR10704 | CoA + H+ + MNXM72 <-> H2O + Acyl-CoA | cytosol | - | 1185660.4.peg.4235 | -
MNXR84580 | Chsterol c + H+ + MNXM72 <-> H2O + Cholesterol ester | cytosol | - | 1185660.4.peg.4088 or 1185660.4.peg.916 or 1185660.4.peg.528 | -
MNXR84911 | MNXM72 + H+ + MNXM2285 <-> MNXM5935 + H2O | cytosol | - | 1185660.4.peg.4088 or 1185660.4.peg.528 or 1185660.4.peg.916 | -
MNXR84910 | MNXM2285 + MNXM9525 <-> MNXM5935 + MNXM60402 | cytosol | - | 1185660.4.peg.1114 | -
MNXR85058 | MNXM447 <-> MNXM60402 | cytosol | - | 1185660.4.peg.2619 | -
MNXR94094 | H2O + MNXM94421 <-> MNXM72 + Ammonium | cytosol | - | 1185660.4.peg.2005 or 1185660.4.peg.1032 | -
MNXR15262 | MNXM1263 + ADP C10H12N5O10P2 + Phosphate <-> ATP C10H12N5O13P3 + CoA + 3-Hydroxypropanoate | cytosol | - | 1185660.4.peg.1539 | -
MNXR160 | H2O + MNXM1263 <-> 3-Hydroxypropanoate + CoA + H+ | cytosol | - | 1185660.4.peg.1539 | -
MNXR15436 | NADH + H+ + MNXM764 <-> NAD+ + MNXM1698 | cytosol | - | 1185660.4.peg.2630 | -
MNXR15609 | 2-Aminoethylphosphonate + Hydrogen peroxide <-> Phosphate + H+ + Ethanolamine | cytosol | - | 1185660.4.peg.2210 | -
MNXR15641 | MNXM1873 -> 2,3,4,5-Tetrahydrodipicolinate + H2O + H+ | cytosol | - | unknown gene | -
MNXR15642 | 2 H+ + NADH + MNXM2480 -> NAD+ + MNXM2566 | cytosol | - | 1185660.4.peg.337 | - Closed in the default model.
MNXR15797 | 3alpha,7alpha-Dihydroxy-5beta-cholestan-26-al + NADH + H+ <-> NAD+ + 3alpha,7alpha,26-Trihydroxy-5beta-cholestane | cytosol | - | 1185660.4.peg.2389 or 1185660.4.peg.3115 or 1185660.4.peg.3035 or 1185660.4.peg.180 or 1185660.4.peg.29 | -
MNXR15867 | O2 + NADPH + H+ + 2-Octaprenylphenol -> H2O + NADP+ + 2-Octaprenyl-6-hydroxyphenol | cytosol | - | 1185660.4.peg.1278 or 1185660.4.peg.1781 or 1185660.4.peg.224 | -
MNXR1587 | 6-hydroxymethyl dihydropterin + 4-Aminobenzoate -> Dihydropteroate + H2O | cytosol | - | 1185660.4.peg.1775 | -
MNXR15972 | H+ + NADH + MNXM5312 <-> NAD+ + MNXM6087 | cytosol | - | 1185660.4.peg.180 or 1185660.4.peg.29 or 1185660.4.peg.2389 or 1185660.4.peg.3035 or 1185660.4.peg.3115 | -
MNXR15973 | H+ + NADH + MNXM6216 <-> NAD+ + MNXM5676 | cytosol | - | 1185660.4.peg.29 or 1185660.4.peg.180 or 1185660.4.peg.3035 or 1185660.4.peg.3115 or 1185660.4.peg.2389 | -
MNXR16018 | MNXM1854 + H+ + NADH <-> MNXM590 + Formaldehyde + NAD+ | cytosol | - | 1185660.4.peg.2630 | -
MNXR8571 | 2 Chloride + 2 H+ + Formaldehyde <-> MNXM3262 + H2O | cytosol | - | 1185660.4.peg.178 or 1185660.4.peg.245 or 1185660.4.peg.247 | -
MNXR16204 | NADH + MNXM5635 + H+ <-> (Hydroxymethylphenyl)succinyl-CoA + NAD+ | cytosol | - | 1185660.4.peg.1548 or 1185660.4.peg.2234 | -
MNXR16236 | O2 + NADH + 2 H+ + MNXM1129 -> H2O + MNXM842 + NAD+ + CO2 | cytosol | - | 1185660.4.peg.2440 or 1185660.4.peg.1705 | -
MNXR16239 | MNXM1129 + NADH + 2 H+ <-> H2O + MNXM6614 + NAD+ | cytosol | - | 1185660.4.peg.2630 | -
MNXR16307 | CO2 + NADH + MNXM1213 -> O-Phospho-4-hydroxy-L-threonine + NAD+ | cytosol | - | 1185660.4.peg.895 | - Closed in the default model.
MNXR16995 | MNXM6044 + 2 H+ + NADH <-> H2O + NAD+ + MNXM6043 | cytosol | - | 1185660.4.peg.2630 | -
MNXR16994 | H+ + NADH + MNXM6043 <-> NAD+ + MNXM6494 | cytosol | - | 1185660.4.peg.29 or 1185660.4.peg.180 or 1185660.4.peg.3115 or 1185660.4.peg.3035 or 1185660.4.peg.2389 | -
MNXR17004 | MNXM4298 + 2 H+ + NADH <-> H2O + MNXM4972 + NAD+ | cytosol | - | 1185660.4.peg.2630 | -
MNXR12173 | MNXM4972 + NADH + H+ <-> NAD+ + MNXM4910 | cytosol | - | 1185660.4.peg.3115 or 1185660.4.peg.3035 or 1185660.4.peg.2389 or 1185660.4.peg.29 or 1185660.4.peg.180 | -
MNXR17026 | MNXM2498 <-> MNXM2798 | cytosol | - | 1185660.4.peg.3096 | -
MNXR17153 | MNXM5666 + H+ + NADH <-> H2O + NAD+ + MNXM3152 | cytosol | - | 1185660.4.peg.180 or 1185660.4.peg.29 or 1185660.4.peg.2389 or 1185660.4.peg.3035 or 1185660.4.peg.3115 | -
MNXR17296 | MNXM1120 + 2 H+ + NADH -> H2O + MNXM2283 + NAD+ | cytosol | - | 1185660.4.peg.974 | - Closed in the default model.
MNXR17297 | MNXM1120 + 2 H+ + NADPH -> H2O + NADP+ + MNXM2283 | cytosol | - | 1185660.4.peg.974 | - Closed in the default model.
MNXR17649 | NADH + MNXM5874 + H+ <-> NAD+ + MNXM5873 | cytosol | - | 1185660.4.peg.2234 or 1185660.4.peg.1548 | -
MNXR17653 | MNXM5870 + NADH + H+ <-> MNXM5869 + NAD+ | cytosol | - | 1185660.4.peg.2234 or 1185660.4.peg.1548 | -
MNXR17657 | MNXM5866 + H+ + NADH <-> MNXM5865 + NAD+ | cytosol | - | 1185660.4.peg.2234 or 1185660.4.peg.1548 | -
MNXR17827 | MNXM4528 + 2 H+ + NADH <-> H2O + NAD+ + MNXM5387 | cytosol | - | 1185660.4.peg.2630 | -
MNXR17833 | MNXM5558 + NADH + H+ <-> MNXM5522 + NAD+ | cytosol | - | 1185660.4.peg.1548 or 1185660.4.peg.2234 | -
MNXR17835 | MNXM4528 + 2 H+ + NADH <-> H2O + NAD+ + MNXM6560 | cytosol | - | 1185660.4.peg.2630 | -
MNXR17903 | CoA + Arachidic acid + H+ <-> MNXM1429 + H2O | cytosol | - | 1185660.4.peg.2982 | -
MNXR17904 | CoA + Octadecadienoate n C182 C18H31O2 + H+ <-> H2O + Linoleic coenzyme A | cytosol | - | 1185660.4.peg.2982 | -
MNXR17916 | MNXM11473 + CoA + H+ <-> H2O + MNXM6496 | cytosol | - | 1185660.4.peg.769 | -
MNXR17974 | NAD+ + MNXM10616 <-> MNXM2968 + NADH + H+ | cytosol | - | 1185660.4.peg.3115 or 1185660.4.peg.3035 or 1185660.4.peg.2389 or 1185660.4.peg.29 or 1185660.4.peg.180 | -
MNXR17999 | NADH + MNXM3835 + H+ <-> MNXM6074 + NAD+ | cytosol | - | 1185660.4.peg.2389 or 1185660.4.peg.3035 or 1185660.4.peg.3115 or 1185660.4.peg.180 or 1185660.4.peg.29 | -
MNXR18003 | NADH + MNXM6125 + H+ <-> MNXM6882 + NAD+ | cytosol | - | 1185660.4.peg.29 or 1185660.4.peg.180 or 1185660.4.peg.3035 or 1185660.4.peg.3115 or 1185660.4.peg.2389 | -
MNXR18214 | NADPH + Betaine aldehyde + H+ <-> Choline C5H14NO + NADP+ | cytosol | - | 1185660.4.peg.180 or 1185660.4.peg.29 or 1185660.4.peg.2389 or 1185660.4.peg.3115 or 1185660.4.peg.3035 | -
MNXR1991 | Octadecenoate (n-C18:1) + CoA + H+ <-> H2O + (9Z)-octadecenoyl-coa | cytosol | - | 1185660.4.peg.2982 | -
MNXR20056 | MNXM21243 + Diphosphate + AMP C10H12N5O7P <-> Biotin + ATP C10H12N5O13P3 + MNXM16121 | cytosol | - | 1185660.4.peg.3842 | -
MNXR93703 | MNXM4489 + H2O <-> Biotin + Ammonium | cytosol | - | 1185660.4.peg.2005 | -
MNXR2062 | MNXM1051 + NAD+ -> NADH + H+ + S-Formylglutathione | cytosol | - | 1185660.4.peg.677 or 1185660.4.peg.676 or 1185660.4.peg.767 | - Closed in the default model.
MNXR22677 | NADPH + H+ + MNXM2404 -> NADP+ + MNXM2405 + Phosphate | cytosol | - | 1185660.4.peg.2630 | -
MNXR2293 | fdxr_2_2 + NADP+ + H+ <-> NADPH + MNXM178 | cytosol | - | 1185660.4.peg.1321 | -
MNXR27601 | ATP C10H12N5O13P3 + Fatty acid (Iso-C14:0) + CoA + H+ -> Diphosphate + MNXM5743 + AMP C10H12N5O7P | cytosol | - | 1185660.4.peg.1922 or 1185660.4.peg.3392 | -
MNXR53364 | CoA + MNXM6637 + 3 H+ <-> MNXM5743 + ACP | cytosol | - | 1185660.4.peg.1142 | -
MNXR53357 | CoA + MNXM9860 + H+ <-> 2-Methylbutanoyl-CoA + ACP | cytosol | - | 1185660.4.peg.1142 | -
MNXR79601 | 2 2-Methylbutanoyl-CoA + O2 -> 2 H2O + 2 Trans-2-Methylbut-2-enoyl-CoA | cytosol | - | 1185660.4.peg.2776 or 1185660.4.peg.1419 | -
MNXR53358 | CoA + 2 H+ + MNXM11926 <-> Isovaleryl-CoA + ACP | cytosol | - | 1185660.4.peg.1142 | -
MNXR53359 | MNXM11912 + CoA + 2 H+ <-> ACP + Isobutyryl-CoA | cytosol | - | 1185660.4.peg.1142 | -
MNXR53360 | CoA + 3 H+ + MNXM6636 <-> MNXM5745 + ACP | cytosol | - | 1185660.4.peg.1142 | -
MNXR53361 | CoA + MNXM8022 + 3 H+ <-> MNXM5742 + ACP | cytosol | - | 1185660.4.peg.1142 | -
MNXR53362 | MNXM6644 + CoA + 3 H+ <-> MNXM5744 + ACP | cytosol | - | 1185660.4.peg.1142 | -
MNXR53363 | MNXM8026 + CoA + 3 H+ <-> ACP + MNXM5741 | cytosol | - | 1185660.4.peg.1142 | -
MNXR53365 | CoA + MNXM8023 + 3 H+ <-> ACP + MNXM5746 | cytosol | - | 1185660.4.peg.1142 | -
MNXR53366 | CoA + Myristoyl-ACP (n-C14:0ACP) <-> ACP + Tetradecanoyl-CoA (n-C14:0CoA) | cytosol | - | 1185660.4.peg.1142 | -
MNXR53368 | CoA + MNXM7607 + H+ <-> Stearoyl-CoA (n-C18:0CoA) + ACP | cytosol | - | 1185660.4.peg.1142 | -
MNXR78083 | CoA + H+ + MNXM25932 <-> Palmitoyl-CoA (n-C16:0CoA) + ACP | cytosol | - | 1185660.4.peg.1142 | -
MNXR85534 | TRNA(Gln) + H2O + MNXM8973 <-> 2 ACP + MNXM3335 | cytosol | - | 1185660.4.peg.1169 | -
MNXR85754 | MNXM1596 + MNXM3335 <-> TRNA(Gln) + H2O + MNXM2292 | cytosol | - | 1185660.4.peg.1169 | -
MNXR85795 | TRNA(Gln) + D-Mannose <-> H2O + MNXM7125 | cytosol | - | 1185660.4.peg.2802 | -
MNXR94017 | TRNA(Gln) + D-Glucose <-> MNXM7243 + H2O | cytosol | - | 1185660.4.peg.2802 | -
MNXR27602 | ATP C10H12N5O13P3 + Fatty acid (Anteiso-C15:0) + CoA + H+ -> MNXM5745 + Diphosphate + AMP C10H12N5O7P | cytosol | - | 1185660.4.peg.1922 or 1185660.4.peg.3392 | -
MNXR27603 | Fatty acid (Iso-C15:0) + ATP C10H12N5O13P3 + CoA + H+ -> MNXM5744 + Diphosphate + AMP C10H12N5O7P | cytosol | - | 1185660.4.peg.1922 or 1185660.4.peg.3392 | -
MNXR27604 | ATP C10H12N5O13P3 + Fatty acid (iso-C16:0) + CoA + H+ -> Diphosphate + AMP C10H12N5O7P + MNXM5746 | cytosol | - | 1185660.4.peg.3392 or 1185660.4.peg.1922 | -
MNXR27605 | Fatty acid (Anteiso-C17:0) + ATP C10H12N5O13P3 + CoA + H+ -> Diphosphate + MNXM5742 + AMP C10H12N5O7P | cytosol | - | 1185660.4.peg.1922 or 1185660.4.peg.3392 | -
MNXR27606 | ATP C10H12N5O13P3 + Fatty acid (Iso-C17:0) + CoA + H+ -> Diphosphate + MNXM5741 + AMP C10H12N5O7P | cytosol | - | 1185660.4.peg.1922 or 1185660.4.peg.3392 | -
MNXR27634 | MNXM10217 + NADP+ <-> MNXM10219 + NADPH + H+ | cytosol | - | 1185660.4.peg.3578 or 1185660.4.peg.409 or 1185660.4.peg.401 or 1185660.4.peg.1143 or 1185660.4.peg.4522 or 1185660.4.peg.3753 or 1185660.4.peg.1112 | -
MNXR27635 | MNXM10217 -> MNXM8149 + H2O | cytosol | - | unknown gene | -
MNXR27636 | NADPH + MNXM8149 + H+ -> NADP+ + MNXM8147 | cytosol | - | 1185660.4.peg.375 | -
4-methyl-hexanoyl-ACP:malonyl-[acyl-carrier-protein] C-acyltransferase (decarboxylating) | Malonyl-[acyl-carrier protein] + MNXM8147 -> CO2 + MNXM10370 + ACP | cytosol | 2.3.1.0 | (1185660.4.peg.2283 or 1185660.4.peg.1140) and 1185660.4.peg.1145 | -
MNXR27638 | MNXM10368 + NADP+ <-> NADPH + H+ + MNXM10370 | cytosol | - | 1185660.4.peg.3753 or 1185660.4.peg.1112 or 1185660.4.peg.3578 or 1185660.4.peg.409 or 1185660.4.peg.401 or 1185660.4.peg.1143 or 1185660.4.peg.4522 | -
MNXR27639 | MNXM10368 -> MNXM8197 + H2O | cytosol | - | unknown gene | -
MNXR27640 | MNXM8197 + NADPH + H+ -> NADP+ + MNXM8195 | cytosol | - | 1185660.4.peg.375 | -
6-methyl-octanoyl-ACP:malonyl-[acyl-carrier-protein] C-acyltransferase (decarboxylating) | Malonyl-[acyl-carrier protein] + MNXM8195 -> MNXM10448 + CO2 + ACP | cytosol | 2.3.1.0 | 1185660.4.peg.1145 and (1185660.4.peg.1140 or 1185660.4.peg.2283) | -
MNXR27642 | MNXM10446 + NADP+ <-> MNXM10448 + NADPH + H+ | cytosol | - | 1185660.4.peg.3578 or 1185660.4.peg.409 or 1185660.4.peg.401 or 1185660.4.peg.4522 or 1185660.4.peg.1143 or 1185660.4.peg.1112 or 1185660.4.peg.3753 | -
MNXR27643 | MNXM10446 -> MNXM8220 + H2O | cytosol | - | unknown gene | -
MNXR27644 | MNXM8220 + NADPH + H+ -> NADP+ + MNXM8218 | cytosol | - | 1185660.4.peg.375 | -
8-methyl-decanoyl-ACP:malonyl-[acyl-carrier-protein] C-acyltransferase (decarboxylating) | Malonyl-[acyl-carrier protein] + MNXM8218 -> ACP + CO2 + MNXM9655 | cytosol | 2.3.1.0 | 1185660.4.peg.1145 and (1185660.4.peg.1140 or 1185660.4.peg.2283) | -
MNXR27646 | MNXM9655 + NADPH + H+ <-> NADP+ + MNXM9653 | cytosol | - | 1185660.4.peg.409 or 1185660.4.peg.401 or 1185660.4.peg.1143 or 1185660.4.peg.4522 or 1185660.4.peg.3578 or 1185660.4.peg.3753 or 1185660.4.peg.1112 | -
MNXR27647 | MNXM9653 -> H2O + MNXM8004 | cytosol | - | unknown gene | -
MNXR27648 | NADPH + MNXM8004 + H+ -> NADP+ + MNXM8003 | cytosol | - | 1185660.4.peg.375 | -
10-methyl-dodecanoyl-ACP:malonyl-[acyl-carrier-protein] C-acyltransferase (decarboxylating) | Malonyl-[acyl-carrier protein] + MNXM8003 -> CO2 + MNXM9684 + ACP | cytosol | 2.3.1.0 | 1185660.4.peg.1145 and (1185660.4.peg.1140 or 1185660.4.peg.2283) | -
MNXR27650 | MNXM9684 + NADPH + H+ <-> MNXM9682 + NADP+ | cytosol | - | 1185660.4.peg.4522 or 1185660.4.peg.1143 or 1185660.4.peg.401 or 1185660.4.peg.409 or 1185660.4.peg.3578 or 1185660.4.peg.1112 or 1185660.4.peg.3753 | -
MNXR27651 | MNXM9682 -> H2O + MNXM8015 | cytosol | - | unknown gene | -
MNXR27652 | MNXM8015 + NADPH + H+ -> NADP+ + MNXM6636 | cytosol | - | 1185660.4.peg.375 | -
12-methyl-tetra-decanoyl-ACP:malonyl-[acyl-carrier-protein] C-acyltransferase (decarboxylating) | Malonyl-[acyl-carrier protein] + MNXM6636 -> MNXM9700 + CO2 + ACP | cytosol | 2.3.1.0 | (1185660.4.peg.1140 or 1185660.4.peg.2283) and 1185660.4.peg.1145 | -
MNXR27654 | MNXM9700 + NADPH + H+ <-> NADP+ + MNXM9698 | cytosol | - | 1185660.4.peg.1143 or 1185660.4.peg.4522 or 1185660.4.peg.409 or 1185660.4.peg.401 or 1185660.4.peg.3578 or 1185660.4.peg.3753 or 1185660.4.peg.1112 | -
MNXR27655 | MNXM9698 -> H2O + MNXM8024 | cytosol | - | unknown gene | -
MNXR27656 | NADPH + H+ + MNXM8024 -> NADP+ + MNXM8022 | cytosol | - | 1185660.4.peg.375 | -
MNXR27659 | NADP+ + MNXM10326 <-> NADPH + H+ + MNXM10327 | cytosol | - | 1185660.4.peg.401 or 1185660.4.peg.409 or 1185660.4.peg.4522 or 1185660.4.peg.1143 or 1185660.4.peg.3578 or 1185660.4.peg.1112 or 1185660.4.peg.3753 | -
MNXR27660 | MNXM10326 -> H2O + MNXM8176 | cytosol | - | unknown gene | -
MNXR27661 | NADPH + H+ + MNXM8176 -> MNXM8175 + NADP+ | cytosol | - | 1185660.4.peg.375 | -
5-methyl-hexanoyl-ACP:malonyl-[acyl-carrier-protein] C-acyltransferase (decarboxylating) | MNXM8175 + Malonyl-[acyl-carrier protein] -> CO2 + MNXM10423 + ACP | cytosol | 2.3.1.0 | (1185660.4.peg.1140 or 1185660.4.peg.2283) and 1185660.4.peg.1145 | -
MNXR27663 | MNXM10422 + NADP+ <-> NADPH + MNXM10423 + H+ | cytosol | - | 1185660.4.peg.3578 or 1185660.4.peg.1143 or 1185660.4.peg.4522 or 1185660.4.peg.409 or 1185660.4.peg.401 or 1185660.4.peg.1112 or 1185660.4.peg.3753 | -
MNXR27664 | MNXM10422 -> H2O + MNXM8210 | cytosol | - | unknown gene | -
MNXR27665 | H+ + NADPH + MNXM8210 -> NADP+ + MNXM8209 | cytosol | - | 1185660.4.peg.375 | -
7-methyl-octanoyl-ACP:malonyl-[acyl-carrier-protein] C-acyltransferase (decarboxylating) | Malonyl-[acyl-carrier protein] + MNXM8209 -> MNXM10475 + CO2 + ACP | cytosol | 2.3.1.0 | (1185660.4.peg.2283 or 1185660.4.peg.1140) and 1185660.4.peg.1145 | -
MNXR27667 | NADP+ + MNXM10474 <-> MNXM10475 + NADPH + H+ | cytosol | - | 1185660.4.peg.3578 or 1185660.4.peg.409 or 1185660.4.peg.401 or 1185660.4.peg.1143 or 1185660.4.peg.4522 or 1185660.4.peg.1112 or 1185660.4.peg.3753 | -
MNXR27668 | MNXM10474 -> H2O + MNXM8226 | cytosol | - | unknown gene | -
MNXR27669 | NADPH + H+ + MNXM8226 -> MNXM8225 + NADP+ | cytosol | - | 1185660.4.peg.375 | -
9-methyl-decanoyl-ACP:malonyl-[acyl-carrier-protein] C-acyltransferase (decarboxylating) | MNXM8225 + Malonyl-[acyl-carrier protein] -> CO2 + ACP + MNXM9671 | cytosol | 2.3.1.0 | 1185660.4.peg.1145 and (1185660.4.peg.1140 or 1185660.4.peg.2283) | -
MNXR27671 | MNXM9671 + NADPH + H+ <-> MNXM9670 + NADP+ | cytosol | - | 1185660.4.peg.1112 or 1185660.4.peg.3753 or 1185660.4.peg.3578 or 1185660.4.peg.401 or 1185660.4.peg.409 or 1185660.4.peg.4522 or 1185660.4.peg.1143 | -
MNXR27672 | MNXM9670 -> H2O + MNXM8011 | cytosol | - | unknown gene | -
MNXR27673 | NADPH + H+ + MNXM8011 -> NADP+ + MNXM8010 | cytosol | - | 1185660.4.peg.375 | -
11-methyl-dodecanoyl-ACP:malonyl-[acyl-carrier-protein] C-acyltransferase (decarboxylating) | Malonyl-[acyl-carrier protein] + MNXM8010 -> MNXM9695 + CO2 + ACP | cytosol | 2.3.1.0 | 1185660.4.peg.1145 and (1185660.4.peg.1140 or 1185660.4.peg.2283) | -
MNXR27675 | MNXM9695 + NADPH + H+ <-> MNXM9694 + NADP+ | cytosol | - | 1185660.4.peg.3753 or 1185660.4.peg.1112 or 1185660.4.peg.3578 or 1185660.4.peg.4522 or 1185660.4.peg.1143 or 1185660.4.peg.409 or 1185660.4.peg.401 | -
MNXR27676 | MNXM9694 -> H2O + MNXM8019 | cytosol | - | unknown gene | -
MNXR27677 | NADPH + H+ + MNXM8019 -> NADP+ + MNXM6644 | cytosol | - | 1185660.4.peg.375 | -
13-methyl-tetra-decanoyl-ACP:malonyl-[acyl-carrier-protein] C-acyltransferase (decarboxylating) | Malonyl-[acyl-carrier protein] + MNXM6644 -> CO2 + ACP + MNXM9707 | cytosol | 2.3.1.0 | (1185660.4.peg.1140 or 1185660.4.peg.2283) and 1185660.4.peg.1145 | -
MNXR27679 | NADPH + H+ + MNXM9707 <-> NADP+ + MNXM9706 | cytosol | - | 1185660.4.peg.3753 or 1185660.4.peg.1112 or 1185660.4.peg.401 or 1185660.4.peg.409 or 1185660.4.peg.4522 or 1185660.4.peg.1143 or 1185660.4.peg.3578 | -
MNXR27680 | MNXM9706 -> MNXM8027 + H2O | cytosol | - | unknown gene | -
MNXR27681 | MNXM8027 + NADPH + H+ -> MNXM8026 + NADP+ | cytosol | - | 1185660.4.peg.375 | -
MNXR27684 | MNXM10218 + NADP+ <-> MNXM10220 + NADPH + H+ | cytosol | - | 1185660.4.peg.1112 or 1185660.4.peg.3753 or 1185660.4.peg.401 or 1185660.4.peg.409 or 1185660.4.peg.1143 or 1185660.4.peg.4522 or 1185660.4.peg.3578 | -
MNXR27686 | NADPH + MNXM8150 + H+ -> NADP+ + MNXM8148 | cytosol | - | 1185660.4.peg.375 | -
4-methyl-pentanoyl-ACP:malonyl-[acyl-carrier-protein] C-acyltransferase (decarboxylating) | Malonyl-[acyl-carrier protein] + MNXM8148 -> MNXM10369 + CO2 + ACP | cytosol | 2.3.1.0 | 1185660.4.peg.1145 and (1185660.4.peg.2283 or 1185660.4.peg.1140) | -
MNXR27688 | MNXM10367 + NADP+ <-> MNXM10369 + NADPH + H+ | cytosol | - | 1185660.4.peg.1112 or 1185660.4.peg.3753 or 1185660.4.peg.409 or 1185660.4.peg.401 or 1185660.4.peg.4522 or 1185660.4.peg.1143 or 1185660.4.peg.3578 | -
MNXR27690 | MNXM8196 + NADPH + H+ -> NADP+ + MNXM8194 | cytosol | - | 1185660.4.peg.375 | -
6-methyl-heptanoyl-ACP:malonyl-[acyl-carrier-protein] C-acyltransferase (decarboxylating) | Malonyl-[acyl-carrier protein] + MNXM8194 -> CO2 + MNXM10449 + ACP | cytosol | 2.3.1.0 | 1185660.4.peg.1145 and (1185660.4.peg.1140 or 1185660.4.peg.2283) | -
MNXR27692 | MNXM10447 + NADP+ <-> MNXM10449 + NADPH + H+ | cytosol | - | 1185660.4.peg.3578 or 1185660.4.peg.401 or 1185660.4.peg.409 or 1185660.4.peg.4522 or 1185660.4.peg.1143 or 1185660.4.peg.3753 or 1185660.4.peg.1112 | -
MNXR27694 | NADPH + MNXM8221 + H+ -> MNXM8219 + NADP+ | cytosol | - | 1185660.4.peg.375 | -
8-methyl-nonanoyl-ACP:malonyl-[acyl-carrier-protein] C-acyltransferase (decarboxylating) | MNXM8219 + Malonyl-[acyl-carrier protein] -> MNXM9656 + CO2 + ACP | cytosol | 2.3.1.0 | (1185660.4.peg.2283 or 1185660.4.peg.1140) and 1185660.4.peg.1145 | -
MNXR27696 | MNXM9656 + NADPH + H+ <-> NADP+ + MNXM9654 | cytosol | - | 1185660.4.peg.1112 or 1185660.4.peg.3753 or 1185660.4.peg.4522 or 1185660.4.peg.1143 or 1185660.4.peg.401 or 1185660.4.peg.409 or 1185660.4.peg.3578 | -
MNXR27698 | NADPH + MNXM8005 + H+ -> MNXM8006 + NADP+ | cytosol | - | 1185660.4.peg.375 | -
10-methyl-undecanoyl-ACP:malonyl-[acyl-carrier-protein] C-acyltransferase (decarboxylating) | MNXM8006 + Malonyl-[acyl-carrier protein] -> MNXM9685 + CO2 + ACP | cytosol | 2.3.1.0 | 1185660.4.peg.1145 and (1185660.4.peg.1140 or 1185660.4.peg.2283) | -
MNXR27700 | MNXM9685 + NADPH + H+ <-> MNXM9683 + NADP+ | cytosol | - | 1185660.4.peg.3578 or 1185660.4.peg.1143 or 1185660.4.peg.4522 or 1185660.4.peg.409 or 1185660.4.peg.401 or 1185660.4.peg.1112 or 1185660.4.peg.3753 | -
MNXR27702 | NADPH + MNXM8016 + H+ -> NADP+ + MNXM6637 | cytosol | - | 1185660.4.peg.375 | -
12-methyl-tridecanoyl-ACP:malonyl-[acyl-carrier-protein] C-acyltransferase (decarboxylating) | Malonyl-[acyl-carrier protein] + MNXM6637 -> CO2 + MNXM9701 + ACP | cytosol | 2.3.1.0 | (1185660.4.peg.2283 or 1185660.4.peg.1140) and 1185660.4.peg.1145 | -
MNXR27704 | H+ + NADPH + MNXM9701 <-> NADP+ + MNXM9699 | cytosol | - | 1185660.4.peg.1143 or 1185660.4.peg.4522 or 1185660.4.peg.401 or 1185660.4.peg.409 or 1185660.4.peg.3578 or 1185660.4.peg.3753 or 1185660.4.peg.1112 | -
MNXR27706 | NADPH + H+ + MNXM8025 -> MNXM8023 + NADP+ | cytosol | - | 1185660.4.peg.375 | -
MNXR2772 | (R)-S-Lactoylglutathione + H2O -> MNXM57 + D-Lactate + H+ | cytosol | - | 1185660.4.peg.3978 or 1185660.4.peg.1088 or 1185660.4.peg.403 | -
MNXR27735 | NADP+ + MNXM10035 <-> NADPH + MNXM10116 + H+ | cytosol | - | 1185660.4.peg.409 or 1185660.4.peg.401 or 1185660.4.peg.4522 or 1185660.4.peg.1143 or 1185660.4.peg.3578 or 1185660.4.peg.3753 or 1185660.4.peg.1112 | -
MNXR27737 | MNXM9168 + NADPH + H+ -> MNXM7607 + NADP+ | cytosol | - | 1185660.4.peg.375 | -
MNXR28722 | MNXM11392 + H2O -> Phosphate + H+ + MNXM5129 | cytosol | - | unknown gene | -
MNXR28723 | H2O + MNXM11358 -> MNXM5124 + Phosphate + H+ | cytosol | - | unknown gene | -
MNXR33785 | MNXM1723 + H+ + 3-Phospho-D-glycerate <-> D-Glucose 1-phosphate + 3-Phospho-D-glyceroyl phosphate | cytosol | - | 1185660.4.peg.3266 | -
cyclic 2,3-diphosphoglycerate synthase | 3-Phospho-D-glyceroyl phosphate + ATP C10H12N5O13P3 <-> Phosphate + ADP C10H12N5O10P2 + cdpg | cytosol | 4.6.1.- | 1185660.4.peg.1764 | -